Gut microbiome atlas model msp_0536: Lysine degradation
Organism: unclassified Clostridiales 5 (metagenomic species pangenome msp_0536)
3 reactions.
The model file names no subsystems; reactions are grouped by the subsystem or pathway that their identifiers have in BiGG, VMH, KEGG or MetaCyc, so a group may be only a fragment of its pathway.

reaction | equation | compartment | EC | gene rule | PMID
rxn00322: L-Lysine carboxy-lyase | L-Lysine + H+ -> CO2 + Cadaverine | cytosol | 4.1.1.18 | - | -
rxn02350: 4-Trimethylammoniobutanal:NAD+ 1-oxidoreductase | H2O + NAD + 4-Trimethylammoniobutanal -> NADH + 2 H+ + gamma-butyrobetaine | cytosol | 1.2.1.3, 1.2.1.47 | - | -
rxn02351: 5,10-Methylenetetrahydrofolate:glycine hydroxymethyltransferase | Glycine + 4-Trimethylammoniobutanal <-> 3-Hydroxy-N6,N6,N6-trimethyl-L-lysine | cytosol | 2.1.2.1, 4.1.2.- | - | -